Spermidine biosynthesis in Allorhodopirellula heiligendammensis

Class: Amine and polyamine biosynthesis. Proteins placed by automatic annotation (unreviewed entries).

Sub-pathway: spermidine from putrescine
Step 1 of 1: spermidine synthase (EC 2.5.1.16). Genes: speE (Poly21_30380, A0A5C6BX31)
  S-adenosyl 3-(methylsulfanyl)propylamine + putrescine = S-methyl-5'-thioadenosine + spermidine + H(+) [RHEA:12721]
